Immune System

Organism: Saccharomyces cerevisiae
Source: Reactome R-SCE-168256

Inferred computationally, by protein orthology, from the curated human pathway; names of forms and residue numbers follow that pathway's proteins.

Child pathways:
- Cytokine Signaling in Immune system
- Innate Immune System
- Adaptive Immune System

Participating genes (sub-pathways included) (301): ACA1, ACT1, AIM7, AMD1, APC1, APC11, APC2, APC4, APC5, APE2, APL3, APM1, APT1, ARC15, ARC18, ARC19, ARC35, ARC40, ARP1, ARP2, ARP3, ARX1, ATG7, ATS1, AVO1, BCK1, BEM2, BEM3, BET5, BIT2, BIT61, BUD16, BUD5, CAR1, CCT2, CCT8, CDC15, CDC16, CDC19, CDC20, CDC23, CDC25, CDC27, CDC34, CDC42, CDC48, CDC50, CDC53, CDD1, CDH1, CKB1, CLA4, CMD1, CPR1, CPR3, CPR6, CSC1, CST6, CTA1, CTK1, CTS2, CUE5, DCK1, DED1, DNF3, DOA1, DOC1, DPP1, DRS2, DSN1, DYN1, DYN2, EFT1, ELC1, EMI2, ERV29, FPR1, GCN4, GDB1, GDI1, GLG1, GLG2, GLK1, GPH1, GPM1, HEL1, HEM2, HFD1, HOG1, HOS4, HRT1, HRT3, HSC82, HSP82, HUL4, HUL5, HXK1, HXK2, HYM1, IDP1, IMD2, IMD3, IMD4, IQG1, IST1, IST2, ITT1, JEM1, JHD1, KAP95, LAP2, LAP3, LCB4, LCB5, LEE1, LPP1, LST8, LTE1, MDS3, MKK1, MKK2, MMS2, MOH1, MPD2, MPE1, MRE11, MRL1, MSG5, NCP1, NGK1, NHP6A, NIT3, NPC2, NPP1, NPP2, ORM1, ORM2, OST3, OST6, PAC1, PBS2, PEP4, PFK1, PFK2, PGI1, PGM1, PGM2, PHO81, PKC1, PKH2, PLC1, PMD1, PNP1, POT1, PPH21, PPH22, PRD1, PRE1, PRE10, PRE2, PRE3, PRE4, PRE5, PRE6, PRE8, PRE9, PRM15, PRX1, PTP1, PUP1, PUP2, PUP3, PYK2, RAD6, RGA1, RGA2, RGD1, RHO1, RHO2, RHO3, RHO4, RHO5, RKR1, RNY1, RPN1, RPN11, RPN12, RPN2, RPN3, RPN5, RPN6, RPN7, RPN8, RPN9, RPT1, RPT2, RPT3, RPT4, RPT5, RPT6, RSA4, RSP5, RSR1, RTS1, SAC7, SAR1, SCH9, SCL1, SCP1, SCS2, SDP1, SEC23, SEC24, SEC26, SEC4, SEC9, SFB3, SGT1, SHR5, SKM1, SKO1, SKP1, SLC1, SLT2, SPO14, SPO20, SPT8, SRP14, SRV2, SSA1, SSA2, SSA3, SSA4, SSB1, SSB2, SSZ1, STE20, STE7, STV1, TEF1, TEP1, TIM54, TMA108, TOM1, TOR2, TPD3, TSA1, TSC11, TUB2, UBA1, UBC1, UBC11, UBC12, UBC13, UBC4, UBC5, UBC6, UBC7, UBC8, UBR1, UBR2, UBX2, UFD2, UFD4, UFO1, VID28, VMA1, VMA10, VMA13, VMA16, VMA2, VMA3, VMA4, VMA5, VMA6, VMA7, VMA8, VMA9, VPH1, VPS21, VPS73, WBP1, YBR241C, YBR284W, YDR306C, YFR018C, YJL070C, YJR141W, YKU70, YKU80, YLR352W, YNK1, YPK1, YPK3, YPT10, YPT11, YPT52, YPT53, YPT6, YPT7, YTM1